Organism: Staphylococcus rostri. Proteins placed by automatic annotation (unreviewed entries).

Sub-pathway: CDP-diacylglycerol from sn-glycerol 3-phosphate
Step 3 of 3: phosphatidate cytidylyltransferase (EC 2.7.7.41). Genes: CD122_06860 (A0A2K3YNZ8)
  a 1,2-diacyl-sn-glycero-3-phosphate + CTP + H(+) = a CDP-1,2-diacyl-sn-glycerol + diphosphate [RHEA:16229]

Pathway: CDP-diacylglycerol biosynthesis (phospholipid metabolism) in Staphylococcus rostri.
